Protein biosynthesis > organelle machinery > plastidial ribosome biogenesis > small ribosomal subunit proteome > component uS11c
Glycine max, MapMan bin assignment (MapMan store resource 533)

Identifier: 17.6.2.3.11
Parent bin: Protein biosynthesis > organelle machinery > plastidial ribosome biogenesis > small ribosomal subunit proteome

Genes assigned to this bin (1):
- rps11 (30S ribosomal protein S11)
